Organism: Thiohalobacter thiocyanaticus FOKN1, genome GCF_002356355.1 (Gammaproteobacteria); 5 of 24 orthologous groups of one pathway present.

- CysG, Uroporphyrinogen-III C-methyltransferase (COG0007; EC 2.1.1.107): CFK21_RS02235 (WP_096364325.1, 265 aa), CFK21_RS09570 (WP_096366447.1, 478 aa)
  uroporphyrinogen III + 2 S-adenosyl-L-methionine = precorrin-2 + 2 S-adenosyl-L-homocysteine + H(+)
- CobB, Cobyrinic acid a,c-diamide synthase (COG1797; EC 6.3.5.9;EC6.3.5.11): CFK21_RS09525 (WP_096366438.1, 460 aa)
  hydrogenobyrinate + 2 L-glutamine + 2 ATP + 2 H2O = hydrogenobyrinate a,c-diamide + 2 L-glutamate + 2 ADP + 2 phosphate + 2 H(+); cob(II)yrinate + 2 L-glutamine + 2 ATP + 2 H2O = cob(II)yrinate a,c diamide + 2 L-glutamate + 2 ADP + 2 phosphate + 2 H(+)
- PduO, Cob(II)alamin adenosyltransferase (COG2096; EC 2.5.1.17): CFK21_RS13560 (WP_096367153.1, 183 aa)
  (1) 2 cob(II)alamin + reduced [electron-transfer flavoprotein] + 2 ATP = 2 adenosylcob(III)alamin + 2 triphosphate + oxidized [electron-transfer flavoprotein] + 3 H(+). (2) 2 cob(II)yrinate a,c diamide + reduced [electron-transfer flavoprotein] + 2 ATP = 2 adenosylcob(III)yrinate a,c-diamide + 2 triphosphate + oxidized [electron-transfer flavoprotein] + 3 H(+)
- CobQ, Cobyric acid synthase (COG1492; EC 6.3.5.10): CFK21_RS13570 (WP_096367155.1, 488 aa)
  adenosylcob(III)yrinate a,c-diamide + 4 L-glutamine + 4 ATP + 4 H2O = adenosylcob(III)yrate + 4 L-glutamate + 4 ADP + 4 phosphate + 4 H(+)
- SirB, Sirohydrochlorin ferrochelatase (COG2138; EC 4.99.1.3): CFK21_RS10305 (WP_096366575.1, 119 aa)
  (1) Co-sirohydrochlorin + 2 H(+) = sirohydrochlorin + Co(2+). (2) Co-precorrin-2 + 3 H(+) = precorrin-2 + Co(2+)
Not found in this genome: CobF (COG2243), CobJ (COG1010), CobM (COG2875), CobK (COG2099), CobL (COG2241), CobL (COG2242), CobH (COG2082), CobN (COG1429), CobT2 (COG4547), BtuR (COG2109), CbiB (COG1270), CobY (COG2266), CobU (COG2087), CobS (COG0368), CbiK (COG4822), CbiG (COG2073), CbiD (COG1903), CobT (COG2038), CbiZ (COG1865)

Pathway or system: Cobalamine/B12 biosynthesis.
